Acute myeloid leukemia - Bos taurus (cow)
KEGG pathway bta05221
Organism: Bos taurus (cow) (Eukaryotes > Animals > Mammals > Artiodactyla)
The steps and any description are KEGG's general ones. This genome's genes are matched to them by orthology.
Class: Human Diseases > Cancer: specific types

Acute myeloid leukemia (AML) is a disease that is characterized by uncontrolled proliferation of clonal neoplastic cells and accumulation in the bone marrow of blasts with an impaired differentiation program. AML accounts for approximately 80% of all adult leukemias and remains the most common cause of leukemia death. Two major types of genetic events have been described that are crucial for leukemic transformation. A proposed necessary first event is disordered cell growth and upregulation of cell survival genes. The most common of these activating events were observed in the RTK Flt3, in N-Ras and K-Ras, in Kit, and sporadically in other RTKs. Alterations in myeloid transcription factors governing hematopoietic differentiation provide second necessary event for leukemogenesis. Transcription factor fusion proteins such as AML-ETO, PML-RARalpha or PLZF-RARalpha block myeloid cell differentiation by repressing target genes. In other cases, the transcription factors themselves are mutated.

## Interactions and regulation (reference wiring, genes placed by orthology)
  Key: -> activation, -| inhibition, => induced expression, =| repressed expression, --- binding, -+- dissociation, ..> indirect effect, -/- lost interaction, ... state change.
  KIT -> PIK3CA group (PIK3CA, PIK3CB, PIK3CD, PIK3R2, PIK3R3, PIK3R1); GRB2; STAT3/STAT5A/STAT5B
  GRB2 -> SOS1/SOS2
  SOS1/SOS2 -> HRAS group (HRAS, KRAS, NRAS, 100847184 [HRAS])
  HRAS group -> PIK3CA group; BRAF/RAF1/ARAF
  PIK3CA group is linked to AKT2/AKT1/AKT3 via Phosphatidylinositol-3,4,5-trisphosphate
  AKT2/AKT1/AKT3 -> CHUK/IKBKB/IKBKG; MTOR (phosphorylation)
  AKT2/AKT1/AKT3 -| BAD (phosphorylation)
  CHUK/IKBKB/IKBKG ..> NFKB1/RELA
  MTOR -> RPS6KB1/RPS6KB2
  MTOR -| EIF4EBP1
  BRAF/RAF1/ARAF -> MAP2K1/MAP2K2/101905399 [MAP2K1] (phosphorylation)
  MAP2K1/MAP2K2/101905399 [MAP2K1] -> MAPK1/MAPK3 (phosphorylation)
  STAT3/STAT5A/STAT5B => PIM1; PIM2
  FLT3 -> PIK3CA group; GRB2; STAT3/STAT5A/STAT5B
  FLT3 -| CEBPA; SPI1
  SPI1 -/- CD14; ITGAM; FCGR1A
  CEBPA -/- PER2
  NRAS -> PIK3CA group; BRAF/RAF1/ARAF
  KRAS -> PIK3CA group; BRAF/RAF1/ARAF
  RUNX1 -/- CSF1R; MPO; CSF2; IL3
  RUNX1/RUNX1T1 -| CEBPA; SPI1
  RUNX1/RUNX1T1 => JUP
  JUP => CCND1; MYC; PPARD
  JUP --- TCF7 group (TCF7, TCF7L1, TCF7L2, LEF1)
  SPI1 -/- CSF1R
  RARA/PML => CCNA2/CCNA1; JUP; RARA/ZBTB16; MYC
  RARA/PML -| SPI1
  RARA/PML =| CEBPE; BCL2A1
  RARA/ZBTB16 => CCNA2/CCNA1; JUP
  RARA/ZBTB16 =| DUSP6

## Genes
  KIT (280832): mast/stem cell growth factor receptor Kit precursor [K05091; EC 2.7.10.1]
  FLT3 (512700): receptor-type tyrosine-protein kinase FLT3 isoform X1 [K05092; EC 2.7.10.1]
  PIK3CA (282306): phosphatidylinositol 4,5-bisphosphate 3-kinase catalytic subunit alpha isoform [K00922; EC 2.7.1.153]
  PIK3CB (517948): phosphatidylinositol 4,5-bisphosphate 3-kinase catalytic subunit beta isoform [K00922; EC 2.7.1.153]
  PIK3CD (504531): phosphatidylinositol 4,5-bisphosphate 3-kinase catalytic subunit delta isoform [K00922; EC 2.7.1.153]
  PIK3R2 (282308): phosphatidylinositol 3-kinase regulatory subunit beta [K02649]
  PIK3R3 (286865): phosphatidylinositol 3-kinase regulatory subunit gamma [K02649]
  PIK3R1 (282307): phosphatidylinositol 3-kinase regulatory subunit alpha [K02649]
  AKT2 (534923): RAC-beta serine/threonine-protein kinase [K04456; EC 2.7.11.1]
  AKT1 (280991): RAC-alpha serine/threonine-protein kinase [K04456; EC 2.7.11.1]
  AKT3 (100137872): RAC-gamma serine/threonine-protein kinase [K04456; EC 2.7.11.1]
  CHUK (281073): inhibitor of nuclear factor kappa-B kinase subunit alpha [K04467; EC 2.7.11.10]
  IKBKB (281854): inhibitor of nuclear factor kappa-B kinase subunit beta [K07209; EC 2.7.11.10]
  IKBKG (281855): NF-kappa-B essential modulator [K07210]
  NFKB1 (616115): nuclear factor NF-kappa-B p105 subunit [K02580]
  RELA (508233): transcription factor p65 [K04735]
  BAD (615013): bcl2-associated agonist of cell death [K02158]
  MTOR (100139219): serine/threonine-protein kinase mTOR [K07203; EC 2.7.11.1]
  EIF4EBP1 (509613): eukaryotic translation initiation factor 4E-binding protein 1 [K07205]
  RPS6KB1 (404181): ribosomal protein S6 kinase beta-1 [K04688; EC 2.7.11.1]
  RPS6KB2 (506083): ribosomal protein S6 kinase beta-2 [K04688; EC 2.7.11.1]
  GRB2 (535298): growth factor receptor-bound protein 2 [K04364]
  SOS1 (537682): son of sevenless homolog 1 isoform X1 [K03099]
  SOS2 (100138040): son of sevenless homolog 2 [K03099]
  HRAS (100298939): GTPase HRas isoform 1 [K02833]
  100847184: GTPase HRas-like [K02833]
  NRAS (506322): GTPase NRas [K07828]
  KRAS (541140): GTPase KRas [K07827]
  ARAF (540421): serine/threonine-protein kinase A-Raf [K08845; EC 2.7.11.1]
  BRAF (536051): serine/threonine-protein kinase B-raf isoform X9 [K04365; EC 2.7.11.1]
  RAF1 (521196): RAF proto-oncogene serine/threonine-protein kinase [K04366; EC 2.7.11.1]
  MAP2K1 (533199): dual specificity mitogen-activated protein kinase kinase 1 [K04368; EC 2.7.12.2]
  101905399: LOW QUALITY PROTEIN: dual specificity mitogen-activated protein kinase kinase 1-like [K04368; EC 2.7.12.2]
  MAP2K2 (510434): dual specificity mitogen-activated protein kinase kinase 2 [K04369; EC 2.7.12.2]
  MAPK1 (327672): mitogen-activated protein kinase 1 [K04371; EC 2.7.11.24]
  MAPK3 (531391): mitogen-activated protein kinase 3 [K04371; EC 2.7.11.24]
  STAT3 (508541): signal transducer and activator of transcription 3 [K04692]
  STAT5A (282375): signal transducer and activator of transcription 5A [K11223]
  STAT5B (282376): signal transducer and activator of transcription 5B [K11224]
  PIM1 (281402): serine/threonine-protein kinase pim-1 [K04702; EC 2.7.11.1]
  PIM2 (508424): serine/threonine-protein kinase pim-2 [K08806; EC 2.7.11.1]
  RUNX1 (529631): runt-related transcription factor 1 [K08367]
  CSF1R (509418): macrophage colony-stimulating factor 1 receptor precursor [K05090; EC 2.7.10.1]
  MPO (511206): myeloperoxidase precursor [K10789; EC 1.11.2.2]
  CSF2 (281095): granulocyte-macrophage colony-stimulating factor precursor [K05427]
  IL3 (280823): interleukin-3 precursor [K04736]
  RUNX1T1 (538628): protein CBFA2T1 [K10053]
  PML (100138545): protein PML [K10054; EC 2.3.2.-]
  RARA (534280): retinoic acid receptor alpha [K08527]
  ZBTB16 (534401): zinc finger and BTB domain-containing protein 16 [K10055]
  CEBPA (281677): CCAAT/enhancer-binding protein alpha [K09055]
  PER2 (512237): period circadian protein homolog 2 [K02633]
  SPI1 (507100): transcription factor PU.1 [K09438]
  CD14 (281048): monocyte differentiation antigen CD14 precursor [K04391]
  ITGAM (407124): integrin alpha-M precursor [K06461]
  FCGR1A (282227): high affinity immunoglobulin gamma Fc receptor I precursor [K06498]
  CEBPE (534346): CCAAT/enhancer-binding protein epsilon [K10051]
  BCL2A1 (282151): bcl-2-related protein A1 [K02162]
  CCNA2 (281667): cyclin-A2 [K06627]
  CCNA1 (521939): cyclin-A1 [K06627]
  MYC (511077): myc proto-oncogene protein [K04377]
  DUSP6 (515310): dual specificity protein phosphatase 6 [K21946; EC 3.1.3.16, 3.1.3.48]
  JUP (445543): junction plakoglobin [K10056]
  TCF7 (782690): transcription factor 7 [K02620]
  TCF7L1 (515303): transcription factor 7-like 1 isoform X1 [K04490]
  TCF7L2 (540481): transcription factor 7-like 2 [K04491]
  LEF1 (535399): lymphoid enhancer-binding factor 1 [K04492]
  CCND1 (524530): G1/S-specific cyclin-D1 [K04503]
  PPARD (353106): peroxisome proliferator-activated receptor delta [K04504]

## Compounds on the reference map, across all species
Phosphatidylinositol-3,4,5-trisphosphate

## Related pathways
  MAPK signaling pathway; Cell cycle; mTOR signaling pathway; PI3K-Akt signaling pathway; Apoptosis; JAK-STAT signaling pathway; Hematopoietic cell lineage

## References
  Steffen B et al. The molecular pathogenesis of acute myeloid leukemia. Crit Rev Oncol Hematol 56:195-221 (2005) doi:10.1016/j.critrevonc.2004.10.012
  Tenen DG. Disruption of differentiation in human cancer: AML shows the way. Nat Rev Cancer 3:89-101 (2003) doi:10.1038/nrc989
  Choudhary C et al. Signal transduction of oncogenic Flt3. Int J Hematol 82:93-9 (2005) doi:10.1532/IJH97.05090
  Stirewalt DL and Radich JP. The role of FLT3 in haematopoietic malignancies. Nat Rev Cancer 3:650-65 (2003) doi:10.1038/nrc1169
  Martelli AM et al. Phosphoinositide 3-kinase/Akt signaling pathway and its therapeutical implications for human acute myeloid leukemia. Leukemia 20:911-28 (2006) doi:10.1038/sj.leu.2404245
  Lennartsson J et al. Normal and oncogenic forms of the receptor tyrosine kinase kit. Stem Cells 23:16-43 (2005) doi:10.1634/stemcells.2004-0117
  Lorsbach RB and Downing JR. The role of the AML1 transcription factor in leukemogenesis. Int J Hematol 74:258-65 (2001) doi:10.1007/BF02982058
  Mizuki M et al. Suppression of myeloid transcription factors and induction of STAT response genes by AML-specific Flt3 mutations. Blood 101:3164-73 (2003) doi:10.1182/blood-2002-06-1677
  Mueller BU et al. ATRA resolves the differentiation block in t(15;17) acute myeloid leukemia by restoring PU.1 expression. Blood 107:3330-8 (2006) doi:10.1182/blood-2005-07-3068
  Roumier C et al. New mechanisms of AML1 gene alteration in hematological malignancies. Leukemia 17:9-16 (2003) doi:10.1038/sj.leu.2402766
  Scandura JM et al. Transcription factor fusions in acute leukemia: variations on a theme. Oncogene 21:3422-44 (2002) doi:10.1038/sj.onc.1205315
  Lutterbach B and Hiebert SW. Role of the transcription factor AML-1 in acute leukemia and hematopoietic differentiation. Gene 245:223-35 (2000) doi:10.1016/S0378-1119(00)00014-7
  Koschmieder S et al. Dysregulation of the C/EBPalpha differentiation pathway in human cancer. J Clin Oncol 27:619-28 (2009) doi:10.1200/JCO.2008.17.9812
  Gery S et al. Transcription profiling of C/EBP targets identifies Per2 as a gene implicated in myeloid leukemia. Blood 106:2827-36 (2005) doi:10.1182/blood-2005-01-0358
  Mueller BU et al. Heterozygous PU.1 mutations are associated with acute myeloid leukemia. Blood 100:998-1007 (2002) doi:10.1182/blood.V100.3.998
  Vangala RK et al. The myeloid master regulator transcription factor PU.1 is inactivated by AML1-ETO in t(8;21) myeloid leukemia. Blood 101:270-7 (2003) doi:10.1182/blood-2002-04-1288
  Muller-Tidow C et al. Translocation products in acute myeloid leukemia activate the Wnt signaling pathway in hematopoietic cells. Mol Cell Biol 24:2890-904 (2004) doi:10.1128/MCB.24.7.2890-2904.2004
  Muller C et al. The aberrant fusion proteins PML-RAR alpha and PLZF-RAR alpha contribute to the overexpression of cyclin A1 in acute promyelocytic leukemia. Blood 96:3894-9 (2000)
  Jing Y. The PML-RARalpha fusion protein and targeted therapy for acute promyelocytic leukemia. Leuk Lymphoma 45:639-48 (2004) doi:10.1080/10428190310001609933
  Alcalay M et al. Common themes in the pathogenesis of acute myeloid leukemia. Oncogene 20:5680-94 (2001) doi:10.1038/sj.onc.1204642
  Rice KL et al. Comprehensive genomic screens identify a role for PLZF-RARalpha as a positive regulator of cell proliferation via direct regulation of c-MYC. Blood 114:5499-511 (2009) doi:10.1182/blood-2009-03-206524
  Mikesch JH et al. The emerging role of Wnt signaling in the pathogenesis of acute myeloid leukemia. Leukemia 21:1638-47 (2007) doi:10.1038/sj.leu.2404732
